Abscisic acid homeostasis

Organism: Picea abies
Source: Plant Reactome R-PAB-9608520; GO: abscisic acid homeostasis (GO:1902265)

Inferred computationally, by protein orthology, from the curated rice pathway; names of forms and residue numbers follow that pathway's proteins.

Parent pathway: Hormone signaling, transport, and metabolism
Sub-pathways:
- Abscisic acid biosynthesis

Members (sub-pathways included) (11): MA_10174788g0010, MA_10364946g0010, MA_10428505g0010, MA_10428505g0020, MA_10434448g0010, MA_10435932g0010, MA_10436673g0010, MA_10437166g0010, MA_10437199g0010, MA_169439g0010, MA_198304g0010